EMBL GEMs Rhodococcus pyridinivorans SB3094: Vitamins and Cofactor Biosynthesis
Organism: Rhodococcus pyridinivorans SB3094
6 reactions and 4 genes.
The model file names no subsystems; reactions are grouped by the subsystem or pathway that their identifiers have in BiGG, VMH, KEGG or MetaCyc, so a group may be only a fragment of its pathway.

reaction | equation | compartment | EC | gene rule | PMID
ACPS: Acyl Carrier Protein Synthase | CoA + H2O -> 2 H+ + Pantetheine 4'-phosphate + Adenosine 3',5'-bisphosphate | cytosol | 3.6.1.- | Y013_RS17885 [WP_006552422_1] | -
HMPK2: Hydroxymethylpyrimidine kinase (CTP) | 4-Amino-5-hydroxymethyl-2-methylpyrimidine + CTP -> 4-Amino-2-methyl-5-phosphomethylpyrimidine + CDP + H+ | cytosol | - | thiD [WP_006553650_1] | -
HMPK3: Hydroxymethylpyrimidine kinase (UTP) | 4-Amino-5-hydroxymethyl-2-methylpyrimidine + UTP -> 4-Amino-2-methyl-5-phosphomethylpyrimidine + H+ + UDP | cytosol | - | thiD [WP_006553650_1] | -
HMPK4: Hydroxymethylpyrimidine kinase (GTP) | 4-Amino-5-hydroxymethyl-2-methylpyrimidine + GTP -> 4-Amino-2-methyl-5-phosphomethylpyrimidine + GDP + H+ | cytosol | - | thiD [WP_006553650_1] | -
MECDPDH4: 2C-methyl-D-erythritol 2,4 cyclodiphosphate dehydratase | 2-C-methyl-D-erythritol 2,4-cyclodiphosphate + H+ + Ferredoxin (reduced form 4:2) -> 1-hydroxy-2-methyl-2-(E)-butenyl 4-diphosphate + H2O + Ferredoxin (oxidized form 4:2) | cytosol | - | ispG [WP_024100645_1] | -
PPNCL: Phosphopantothenate-cysteine ligase | D-4'-Phosphopantothenate + CTP + L-Cysteine -> N-((R)-4-Phosphopantothenoyl)-L-cysteine + CDP + H+ + Phosphate | cytosol | 6.3.2.5 | coaBC [WP_041803329_1] | -